Organism: Mus musculus (translated from human by orthology)
Evidence: text mining, prediction, high-throughput screens or automatic expansion of pathway diagrams; not curated as such by hand

Text-mined or predicted regulation:
- Transcription factors without a cited paper, each regulates transcription of [this gene product]: Cebpa, Ctcf, E2f4, Ets1, Foxa1, Gata2, Hnf4a, Runx1, Stat1, Tal1, Tfap2c, Znf263 [PAZAR, DoRothEA confidence D]

Target: Tas2r110
Identifier: Q7M712
Protein name: Taste receptor type 2 member 110